S-adenosyl-L-methionine biosynthesis in Flavobacterium aciduliphilum

Class: Amino-acid biosynthesis. Proteins placed by automatic annotation (unreviewed entries).

Sub-pathway: S-adenosyl-L-methionine from L-methionine
Step 1 of 1: methionine adenosyltransferase (EC 2.5.1.6). Genes: metK (CLV55_10275, A0A328YUB9)
  L-methionine + ATP + H2O = S-adenosyl-L-methionine + phosphate + diphosphate [RHEA:21080]
